Galactose metabolism in Fusarium kuroshium

Class: Carbohydrate metabolism. Proteins placed by automatic annotation (unreviewed entries).

Member: galactokinase (EC 2.7.1.6). Genes: CDV36_008057 (A0A3M2S546)
  alpha-D-galactose + ATP = alpha-D-galactose 1-phosphate + ADP + H(+) [RHEA:13553]
Member: UDP-glucose--hexose-1-phosphate uridylyltransferase (EC 2.7.7.12). Genes: CDV36_007668 (A0A3M2S530)
  alpha-D-galactose 1-phosphate + UDP-alpha-D-glucose = alpha-D-glucose 1-phosphate + UDP-alpha-D-galactose [RHEA:13989]
Member: UDP-glucose 4-epimerase (EC 5.1.3.2). Genes: CDV36_007335 (A0A3M2S6V8)
  UDP-alpha-D-glucose = UDP-alpha-D-galactose [RHEA:22168]
